MapMan bin: External stimuli response > pathogen
Species: Chenopodium quinoa
Database: MapMan bin assignment (PLAZA 5.0)
Identifier: 26.9
Parent bin: External stimuli response
Child terms with annotated genes: External stimuli response > pathogen > pattern-triggered immunity (PTI) network (32); External stimuli response > pathogen > effector-triggered immunity (ETI) network (24); External stimuli response > pathogen > defense mechanisms (61)

External stimuli response > pathogen > pattern-triggered immunity (PTI) network (32):
LOC110705410, LOC110688695, LOC110688414, LOC110738028, LOC110684052, LOC110689914, AUR62028878, LOC110740104, LOC110690414, AUR62008474, LOC110706068, LOC110697682, LOC110730714, LOC110682814, AUR62041620, LOC110698125, AUR62043966, AUR62035433, AUR62030252, LOC110706229, LOC110711532, LOC110684054, AUR62041983, LOC110728612, LOC110696466,
AUR62008845, LOC110688413, LOC110706230, AUR62021617, LOC110735289, LOC110738570, AUR62035434

External stimuli response > pathogen > effector-triggered immunity (ETI) network (24):
AUR62005971, AUR62011609, AUR62012779, AUR62015649, AUR62015652, AUR62016086, AUR62016426, AUR62020549, AUR62026543, AUR62028099, AUR62031060, AUR62035033, AUR62039439, LOC110682961, LOC110686426, LOC110693822, LOC110700474, LOC110701295, LOC110711701, LOC110713856, LOC110714888, LOC110731268, LOC110733847, LOC110736625

External stimuli response > pathogen > defense mechanisms (61):
- AUR62000696
- AUR62000697
- AUR62002902
- AUR62005261
- AUR62005262
- AUR62005263
- AUR62008322
- AUR62012077
- AUR62018028
- AUR62019197
- AUR62024339
- AUR62024340
- AUR62024341
- AUR62024342
- AUR62024344
- AUR62024345
- AUR62024346
- AUR62024352
- AUR62024353
- AUR62024354
- AUR62024355
- AUR62026884
- AUR62029901
- AUR62030317
- AUR62031038
- AUR62031125
- AUR62031748
- AUR62032413
- AUR62033940
- AUR62036235
- AUR62037713
- AUR62040001
- AUR62043733
- AUR62044059
- LOC110683051 (BTB/POZ domain and ankyrin repeat-containing protein NPR1-like)
- LOC110684199 (WRKY transcription factor WRKY24-like)
- LOC110689564 (cellulose synthase-like protein D4)
- LOC110691246 (transcription factor TGA2-like)
- LOC110693531 (calmodulin-binding protein 60 B-like)
- LOC110693715 (negative regulator of systemic acquired resistance SNI1-like)
- LOC110693882 (delta(1)-pyrroline-2-carboxylate reductase-like)
- LOC110694782 (protein SAR DEFICIENT 1-like)
- LOC110698105 (probable WRKY transcription factor 33)
- LOC110700451 (calmodulin-binding protein 60 A-like)
- LOC110706809 (calmodulin-binding protein 60 B-like)
- LOC110707194 (polygalacturonase inhibitor-like)
- LOC110707195 (polygalacturonase inhibitor-like)
- LOC110707196 (polygalacturonase inhibitor-like)
- LOC110707199 (polygalacturonase inhibitor-like)
- LOC110707200 (polygalacturonase inhibitor 1-like)
- LOC110710535 (transcription factor TGA2.3-like)
- LOC110711480 (transcription factor TGA2.3-like)
- LOC110717589 (uncharacterized LOC110717589)
- LOC110718370 (transcription factor TGA2-like)
- LOC110720833 (probable sarcosine oxidase)
- LOC110721097 (calmodulin-binding protein 60 D-like)
- LOC110721826 (probable flavin-containing monooxygenase 1)
- LOC110727154 (transcription factor TGA2-like)
- LOC110729576 (delta(1)-pyrroline-2-carboxylate reductase-like)
- LOC110730454 (probable WRKY transcription factor 33)
- LOC110736783 (calmodulin-binding protein 60 A-like)
